A KEGG organism pathway
Organism: Allostella humosa (Prokaryotes > Bacteria > Alphaproteobacteria > Allostella)
Derived from the reference map by orthology, which does not show that the pathway is active here.

Reactions:
- Bromoxynil => 3,5-Dibromo-4-hydroxybenzamide. Bromoxynil + H2O <=> 3,5-Dibromo-4-hydroxybenzamide (R07780, EC 4.2.1.84). Catalysed by nitrile hydratase subunit alpha: nthA_1 (STHU_34840), nthA_2 (STHU_37730); nitrile hydratase subunit beta: STHU_34850, STHU_37740.
- 5-Fluoromuconolactone => 2-Maleylacetate. 5-Fluoromuconolactone + H2O <=> 2-Maleylacetate + Hydrofluoric acid (R08120, EC 3.1.1.45). Catalysed by carboxymethylenebutenolidase: STHU_03650, STHU_05820, STHU_34400, STHU_51360, STHU_53310.
- 4-Fluoromuconolactone => 2-Maleylacetate. 4-Fluoromuconolactone + H2O <=> 2-Maleylacetate + Hydrofluoric acid (R08121, EC 3.1.1.45). Catalysed by carboxymethylenebutenolidase: STHU_03650, STHU_05820, STHU_34400, STHU_51360, STHU_53310.

This pathway is Fluorobenzoate degradation - Allostella humosa.
KEGG pathway shum00364
Class: Metabolism > Xenobiotics biodegradation and metabolism
